Organism: Glycine max
Source: MapMan bin assignment (MapMan store resource 533)

Genes assigned to this bin (3):
- LOC100806814 (3-oxoacyl-[acyl-carrier-protein] reductase 4)
- LOC100809809 (3-oxoacyl-[acyl-carrier-protein] reductase 4)
- LOC100811718 (3-oxoacyl-[acyl-carrier-protein] reductase 4)

MapMan bin: Lipid metabolism > fatty acid metabolism > plastidial fatty acid synthase (ptFAS) system > ketoacyl-ACP reductase (KAR)
Identifier: 5.1.4.4
Parent bin: Lipid metabolism > fatty acid metabolism > plastidial fatty acid synthase (ptFAS) system
